One subsystem of 9755 (GEMsforTrophicLevels), a genome-scale metabolic model of Physeter macrocephalus: 47 reactions and 51 genes.

reaction | equation | compartment | EC | gene rule | PMID
HMR_4111 | H+ + oxalosuccinate → AKG + CO2 | cytosol | 1.1.1.42 | IDH2 or IDH1 | 16489927, 9866202
HMR_4112 | H+ + oxalosuccinate → AKG + CO2 | mitochondria | 1.1.1.42 | IDH2 or IDH1 | 16489927, 9866202
HMR_4209 | AKG + H+ + thiamin-PP → 3-carboxy-1-hydroxypropyl-ThPP + CO2 | mitochondria | 1.2.4.2 | DHTKD1 or LOC102979662 or LOC114484926 or OGDHL | 10676873, 3207422
HMR_6413 | 3-carboxy-1-hydroxypropyl-ThPP + lipoamide → S-succinyldihydrolipoamide + thiamin-PP | mitochondria | 1.2.4.2 | DHTKD1 or LOC102979662 or LOC114484926 or OGDHL | 10676873
HMR_6414 | CoA + S-succinyldihydrolipoamide ⇌ dihydrolipoamide + succinyl-CoA | mitochondria | 2.3.1.61 | DLST | 8076640, 9620315
HMR_3787 | acetoacetate + succinyl-CoA → acetoacetyl-CoA + succinate | mitochondria | 2.8.3.5 | ENSPCTG00005001205 or OXCT1 | 8751852
HMR_4147 | CoA + GTP + succinate ⇌ GDP + Pi + succinyl-CoA | mitochondria | 6.2.1.4 | (SUCLG1 and SUCLG2) or (SUCLG1 and SUCLA2) | 2943604, 3422742, 3956747, 9765291
HMR_4152 | ADP + Pi + succinyl-CoA ⇌ ATP + CoA + succinate | mitochondria | 6.2.1.5 | (SUCLG1 and SUCLG2) or (SUCLG1 and SUCLA2) | 2943604, 3956747, 9765291
HMR_4652 | fumarate + ubiquinol ⇌ succinate + ubiquinone | mitochondria | 1.3.5.1 | (LOC102986405 or SDHD) and SDHB and SDHA and SDHC | 2843227
HMR_8743 | FADH2 + fumarate ⇌ FAD + succinate | mitochondria | 1.3.5.1 | (LOC102986405 or SDHD) and SDHB and SDHA and SDHC | -
HMR_5297 | AKG + CoA + NAD+ → CO2 + NADH + succinyl-CoA | mitochondria | 1.2.4.2 | (LOC102979662 or LOC114484926) and DLD and DLST | 18004749, 18206986, 3207422
HMR_6411 | AKG + H+ + lipoamide → CO2 + S-succinyldihydrolipoamide | mitochondria | 1.2.4.2 | DHTKD1 or LOC102979662 or LOC114484926 or OGDHL | 10676873
HMR_4113 | H+ + oxalosuccinate → AKG + CO2 | peroxisome | 1.1.1.42 | IDH2 or IDH1 | 16489927, 9866202
HMR_4149 | ATP + citrate + CoA → acetyl-CoA + ADP + OAA + Pi | cytosol | 2.3.3.8 | ACLY or LOC102986461 | 1371749, 7417478
HMR_4139 | H+ + NADH + OAA ⇌ malate + NAD+ | cytosol | 1.1.1.37 | MDH1 or MDH1B | 6625603, 7305925
HMR_4408 | fumarate + H2O ⇌ malate | cytosol | 4.2.1.2 | FH | 7287666
HMR_4410 | fumarate + H2O ⇌ malate | mitochondria | 4.2.1.2 | FH | 7287666
HMR_4141 | H+ + NADH + OAA ⇌ malate + NAD+ | mitochondria | 1.1.1.37 | MDH2 | 6625603, 7305925
HMR_4454 | citrate ⇌ isocitrate | cytosol | 4.2.1.3 | ACO1 or IREB2 | 15263083, 16511074
HMR_0710 | isocitrate + NADP+ → AKG + CO2 + NADPH | cytosol | 1.1.1.42 | IDH2 or IDH1 | 10521434, 15173171
HMR_4585 | H+ + NADPH + oxalosuccinate ⇌ isocitrate + NADP+ | cytosol | 1.1.1.42 | IDH2 or IDH1 | 10521434, 16489927, 9866202
HMR_4458 | cis-aconitate + H2O ⇌ citrate | mitochondria | 4.2.1.3 | ACO1 or ACO2 | 15263083, 16511074
HMR_4145 | citrate + CoA + H+ ⇌ acetyl-CoA + H2O + OAA | mitochondria | 2.3.3.1, 2.3.3.3 | CS | 12549038
HMR_4456 | citrate ⇌ isocitrate | mitochondria | 4.2.1.3 | ACO1 or ACO2 | 15263083, 16511074
HMR_3957 | isocitrate + NAD+ → AKG + CO2 + NADH | mitochondria | 1.1.1.41 | IDH3B or IDH3A or IDH3G | -
HMR_3958 | isocitrate + NADP+ → AKG + CO2 + NADPH | mitochondria | 1.1.1.42 | IDH2 or IDH1 | -
HMR_4586 | H+ + NADPH + oxalosuccinate ⇌ isocitrate + NADP+ | mitochondria | 1.1.1.42 | IDH2 or IDH1 | 10521434, 16489927, 9866202
HMR_4588 | H+ + NADH + oxalosuccinate ⇌ isocitrate + NAD+ | mitochondria | 1.1.1.42 | IDH2 or IDH1 | 10521434, 16489927, 18484410, 9866202
HMR_4589 | cis-aconitate + H2O ⇌ isocitrate | mitochondria | 4.2.1.3 | ACO1 or ACO2 | 15263083, 16511074
HMR_5294 | citrate → acetate + OAA | mitochondria | 4.1.-.- | CLYBL | 11741334
HMR_4465 | H+ + hydroxypyruvate + NADPH → glycerate + NADP+ | cytosol | 1.1.1.79, 1.1.1.81 | LOC102974196 | 2689175, 4835376, 8120891, 9463747
HMR_8781 | ATP + glycerate → 2-phospho-D-glycerate + ADP + H+ | cytosol | - | - | -
HMR_4587 | H+ + NADPH + oxalosuccinate ⇌ isocitrate + NADP+ | peroxisome | 1.1.1.42 | IDH2 or IDH1 | 10521434, 16489927, 9866202
HMR_7706 | glycolate + O2 → glyoxalate + H2O2 | peroxisome | 1.1.3.15 | HAO1 or HAO2 | -
HMR_7704 | glyoxalate + H2O + O2 → H+ + H2O2 + oxalate | peroxisome | 1.1.3.15 | HAO1 or HAO2 | -
HMR_8772 | ATP + D-xylulose → ADP + D-xylulose-1-phosphate + H+ | cytosol | 2.7.1.3 | KHK | -
HMR_8773 | D-xylulose-1-phosphate ⇌ DHAP + glycolaldehyde | cytosol | 4.1.2.13 | ALDOB or ALDOA or ALDOC | -
HMR_8775 | glycolaldehyde + H2O + NAD+ → glycolate + 2 H+ + NADH | cytosol | 1.2.1.4, 1.2.1.5 | ALDH7A1 or ENSPCTG00005004388 or ALDH3A2 or ALDH3A1 or ALDH1A3 or ALDH3B1 or ENSPCTG00005014156 | -
HMR_8774 | H+ + hydroxypyruvate → CO2 + glycolaldehyde | cytosol | - | - | -
HMR_8777 | H+ + hydroxypyruvate → CO2 + glycolaldehyde | mitochondria | - | - | -
HMR_8778 | glycolaldehyde + H2O + NAD+ → glycolate + 2 H+ + NADH | mitochondria | 1.2.1.3 | ALDH7A1 or ENSPCTG00005004388 or ALDH3A2 or ALDH2 or ALDH1B1 | -
HMR_8779 | glyoxalate + H+ + NADPH → glycolate + NADP+ | mitochondria | - | LOC102974196 | -
HMR_8780 | glyoxalate + H2O + NAD+ → 2 H+ + NADH + oxalate | cytosol | 1.1.1.27 | LOC102976495 or UEVLD or LDHD | -
HMR_8782 | H+ + hydroxypyruvate + NADH → glycerate + NAD+ | cytosol | 1.1.1.79, 1.1.1.81 | LOC102974196 | -
Hydroxypyruvate Reductase (NADH) | 3 H+ + 2 hydroxypyruvate + NADH → NAD+ + 2 (S)-Glycerate | cytosol | 1.1.1.27 | LOC102976495 or LDHD | 14635115, 5635456
Malate Dehydrogenase, Peroxisomal | NAD+ + malate ⇌ H+ + NADH + OAA | peroxisome | - | - | 17173541
Citrate Lyase | citrate → acetate + OAA | cytosol | 4.1.3.6 | CLYBL | 11741334

Genes: IDH2, IDH1, ENSPCTG00005001205, OXCT1, IDH3B, IDH3A, IDH3G, MDH1, MDH1B, MDH2, CS, SUCLG1, SUCLG2, SUCLA2, ACLY, LOC102986461, DHTKD1, LOC102979662, LOC114484926, OGDHL, FH, ACO1, IREB2, ACO2, LOC102974196, LOC102986405, SDHD, SDHB, SDHA, SDHC, CLYBL, DLD, DLST, HAO1, HAO2, KHK, ALDOB, ALDOA, ALDOC, ALDH7A1, ENSPCTG00005004388, ALDH3A2, ALDH3A1, ALDH1A3, ALDH3B1, ENSPCTG00005014156, ALDH2, ALDH1B1, LOC102976495, UEVLD, LDHD

Subsystem: Tricarboxylic acid cycle and glyoxylate/dicarboxylate metabolism